MapMan bin: DNA damage response > photoreactivation > 6-4-type photolyase (UVR3)
Species: Avicennia marina
Database: MapMan bin assignment (PLAZA 5.0)
Identifier: 14.9.1
Parent bin: DNA damage response > photoreactivation

Genes assigned to this bin (1):
- MSTRG.22722
